DNA replication in Vibrio navarrensis

Class: Genetic information processing. Proteins placed by automatic annotation (unreviewed entries).

Member: ribonucleoside-diphosphate reductase (EC 1.17.4.1). Genes: EA26_06730 (A0A099LUP6)
  a 2'-deoxyribonucleoside 5'-diphosphate + [thioredoxin]-disulfide + H2O = a ribonucleoside 5'-diphosphate + [thioredoxin]-dithiol [RHEA:23252]
Other members. Genes: EA26_06725 (A0A099LUA4)
